Organism: Tepidibacillus fermentans. Proteins placed by automatic annotation (unreviewed entries).

Sub-pathway: 4-methyl-5-(2-phosphoethyl)-thiazole from 5-(2-hydroxyethyl)-4-methylthiazole
Step 1 of 1: hydroxyethylthiazole kinase (EC 2.7.1.50). Genes: thiM (EDD72_12210, A0A4V2URW9)
  5-(2-hydroxyethyl)-4-methylthiazole + ATP = 4-methyl-5-(2-phosphooxyethyl)-thiazole + ADP + H(+) [RHEA:24212]

Sub-pathway: thiamine phosphate from 4-amino-2-methyl-5-diphosphomethylpyrimidine and 4-methyl-5-(2-phosphoethyl)-thiazole
Step 1 of 1: thiamine phosphate synthase (EC 2.5.1.3). Genes: thiE (EDD72_1229, A0A4R3K955), thiE (EDD72_11120, A0A4R3KFG0)
  2-(2-carboxy-4-methylthiazol-5-yl)ethyl phosphate + 4-amino-2-methyl-5-(diphosphooxymethyl)pyrimidine + 2 H(+) = thiamine phosphate + CO2 + diphosphate [RHEA:47848]
  4-methyl-5-(2-phosphooxyethyl)-thiazole + 4-amino-2-methyl-5-(diphosphooxymethyl)pyrimidine + H(+) = thiamine phosphate + diphosphate [RHEA:22328]
  2-[(2R,5Z)-2-carboxy-4-methylthiazol-5(2H)-ylidene]ethyl phosphate + 4-amino-2-methyl-5-(diphosphooxymethyl)pyrimidine + 2 H(+) = thiamine phosphate + CO2 + diphosphate [RHEA:47844]

Not placed at a step:
Member: tRNA uracil 4-sulfurtransferase (EC 2.8.1.4). Genes: thiI (EDD72_10216, A0A4R3KM25)
  [ThiI sulfur-carrier protein]-S-sulfanyl-L-cysteine + a uridine in tRNA + 2 reduced [2Fe-2S]-[ferredoxin] + ATP + H(+) = [ThiI sulfur-carrier protein]-L-cysteine + a 4-thiouridine in tRNA + 2 oxidized [2Fe-2S]-[ferredoxin] + AMP + diphosphate [RHEA:24176]
  [ThiS sulfur-carrier protein]-C-terminal Gly-Gly-AMP + S-sulfanyl-L-cysteinyl-[cysteine desulfurase] + AH2 = [ThiS sulfur-carrier protein]-C-terminal-Gly-aminoethanethioate + L-cysteinyl-[cysteine desulfurase] + A + AMP + 2 H(+) [RHEA:43340]
Member: phosphomethylpyrimidine synthase (EC 4.1.99.17). Genes: thiC (EDD72_10494, A0A4R3KJI8)
  5-amino-1-(5-phospho-beta-D-ribosyl)imidazole + S-adenosyl-L-methionine = 4-amino-2-methyl-5-(phosphooxymethyl)pyrimidine + CO + 5'-deoxyadenosine + formate + L-methionine + 3 H(+) [RHEA:24840]
Member: thiazole synthase (EC 2.8.1.10). Genes: thiG (EDD72_11122, A0A4R3KF86)
  [ThiS sulfur-carrier protein]-C-terminal-Gly-aminoethanethioate + 2-iminoacetate + 1-deoxy-D-xylulose 5-phosphate = [ThiS sulfur-carrier protein]-C-terminal Gly-Gly + 2-[(2R,5Z)-2-carboxy-4-methylthiazol-5(2H)-ylidene]ethyl phosphate + 2 H2O + H(+) [RHEA:26297]

Pathway: thiamine diphosphate biosynthesis (cofactor biosynthesis) in Tepidibacillus fermentans.
